# Photosynthesis > photophosphorylation > cytochrome b6/f complex > assembly > CCS cytochrome f/c6 maturation system (system II) > assembly factor (Ccs1/CcsB)

Organism: Fragaria vesca
Source: MapMan bin assignment (PLAZA 5.0)

Genes assigned to this bin (2):
- FvH4_1g29190
- FvH4_2g07950

Identifier: 1.1.2.9.2.2
Parent bin: Photosynthesis > photophosphorylation > cytochrome b6/f complex > assembly > CCS cytochrome f/c6 maturation system (system II)
